Organism: Erythranthe guttata. PlantSEED functional roles with their genes and reactions; genes were assigned by protein similarity to curated Arabidopsis enzymes.

UTP--glucose-1-phosphate uridylyltransferase (EC 2.7.7.9)
  genes: Migut.B01416.1, Migut.K00740.1
  UTP + H+ + Glucose-1-phosphate <=> PPi + UDP-glucose
Enolase (EC 4.2.1.11)
  genes: Migut.D02142.1, Migut.J00994.1, Migut.I00359.1
  2-Phospho-D-glycerate <=> H2O + Phosphoenolpyruvate
Pyruvate kinase (EC 2.7.1.40)
  genes: Migut.E00918.1, Migut.E00917.1, Migut.F00257.1, Migut.F01062.1, Migut.L01742.1, Migut.J00493.1, Migut.F00920.1, Migut.N00225.1, Migut.B00475.1, Migut.G00405.1, Migut.N00533.1, Migut.L00228.1, Migut.L00614.1
  ATP + Pyruvate <=> ADP + Phosphoenolpyruvate + H+
L-lactate dehydrogenase (EC 1.1.1.27)
  genes: Migut.A00960.1
  NAD + L-Lactate <=> NADH + Pyruvate + H+
Pyruvate decarboxylase (EC 4.1.1.1)
  genes: Migut.J00132.1, Migut.M01062.1, Migut.I00033.1
  Pyruvate + H+ => CO2 + Acetaldehyde
Alcohol dehydrogenase (EC 1.1.1.1)
  genes: Migut.E00775.1, Migut.L00047.1, Migut.C00885.1, Migut.B00391.1, Migut.K00889.1, Migut.K00815.1, Migut.K00888.1, Migut.H02275.1, Migut.C01043.1, Migut.N03241.1, Migut.N03242.1
  NAD + Ethanol <=> NADH + H+ + Acetaldehyde
2,3-bisphosphoglycerate-dependent phosphoglycerate mutase (EC 5.4.2.11)
  genes: Migut.H02379.1, Migut.O00462.1
  2-Phospho-D-glycerate <=> 3-Phosphoglycerate
2,3-bisphosphoglycerate-independent phosphoglycerate mutase (EC 5.4.2.12)
  genes: Migut.K00870.1, Migut.H01273.1
  2-Phospho-D-glycerate <=> 3-Phosphoglycerate
Phosphoglycerate kinase (EC 2.7.2.3)
  genes: Migut.H01668.1, Migut.H01669.1
  ATP + 3-Phosphoglycerate <=> ADP + 1,3-Bisphospho-D-glycerate
NAD-dependent glyceraldehyde-3-phosphate dehydrogenase (EC 1.2.1.12)
  genes: Migut.M01518.1, Migut.H01664.1, Migut.K01438.1, Migut.E00237.1, Migut.K00690.1, Migut.I00488.1, Migut.E00683.1
  NAD + Phosphate + Glyceraldehyde3-phosphate <=> NADH + H+ + 1,3-Bisphospho-D-glycerate
Hexokinase (EC 2.7.1.1)
  genes: Migut.D00635.1, Migut.D00988.1, Migut.I00956.1, Migut.J01098.1
  ATP + beta-D-Glucose <=> ADP + H+ + beta-D-Glucose 6-phosphate
  ATP + MANNOSE <=> ADP + H+ + D-mannose-6-phosphate
  ATP + alpha-D-Galactose <=> ADP + H+ + D-Galactose 1-phosphate
  ATP + alpha-D-Glucose <=> ADP + H+ + alpha-D-Glucose 6-phosphate
  ATP + beta-D-Fructose <=> ADP + H+ + beta-D-Fructose 6-phosphate
Glucose-6-phosphate isomerase (EC 5.3.1.9)
  genes: Migut.N02863.1, Migut.C00716.1
  beta-D-Glucose 6-phosphate <=> D-fructose-6-phosphate
  alpha-D-Glucose 6-phosphate <=> beta-D-Fructose 6-phosphate
Fructose-bisphosphate aldolase class I (EC 4.1.2.13)
  genes: Migut.B00177.1, Migut.H02479.1, Migut.E00387.1, Migut.L01014.1, Migut.M01618.1, Migut.L01757.1
  beta-D-Fructose 1,6-bisphosphate <=> Glycerone-phosphate + Glyceraldehyde3-phosphate
  Sedoheptulose 1,7-bisphosphate <=> Glycerone-phosphate + D-Erythrose4-phosphate
Triosephosphate isomerase (EC 5.3.1.1)
  genes: Migut.B00166.1, Migut.F00786.1, Migut.N00912.1
  Glyceraldehyde3-phosphate <=> Glycerone-phosphate
Phosphoglucomutase (EC 5.4.2.2)
  genes: Migut.E00456.1, Migut.F01162.1
  Glucose-1-phosphate <=> alpha-D-Glucose 6-phosphate
Sugar-terminal-phosphatase (EC 3.1.3.9/ EC 3.1.3.58)
  genes: Migut.E00803.1, Migut.E00905.1, Migut.B01477.1, Migut.A00179.1
  H2O + alpha-D-Glucose 6-phosphate => Phosphate + alpha-D-Glucose
Sucrose-phosphate synthase (EC 2.4.1.14)
  genes: Migut.G00726.1, Migut.J01204.1, Migut.E01808.1, Migut.C01396.1
  UDP-glucose + beta-D-Fructose 6-phosphate <=> UDP + H+ + 6-Phosphosucrose
Sucrose-phosphate phosphatase (EC 3.1.3.24)
  genes: Migut.J00731.1
  H2O + 6-Phosphosucrose => Phosphate + Sucrose
Sucrose alpha-glucosidase, alkaline/neutral invertase (EC 3.2.1.26)
  genes: Migut.N00026.1, Migut.N00949.1, Migut.N02506.1, Migut.C01284.1, Migut.N03361.1, Migut.O00682.1, Migut.N01284.1, Migut.C00832.1, Migut.B01891.1
  H2O + Sucrose => alpha-D-Glucose + beta-D-Fructose
Fructokinase (EC 2.7.1.4)
  genes: Migut.F01161.1, Migut.H00276.1, Migut.N03103.1, Migut.G00999.1, Migut.C00845.1
  ATP + beta-D-Fructose <=> ADP + H+ + beta-D-Fructose 6-phosphate
6-phosphofructokinase (EC 2.7.1.11)
  genes: Migut.K00774.1, Migut.H02313.1, Migut.M01468.1, Migut.F00525.1, Migut.A00175.1, Migut.E01545.1, Migut.K00561.1
  ATP + beta-D-Fructose 6-phosphate <=> ADP + H+ + beta-D-Fructose 1,6-bisphosphate
Fructose-1,6-bisphosphatase, type I (EC 3.1.3.11)
  genes: Migut.C01001.1, Migut.J00245.1, Migut.J00244.1, Migut.N01099.1
  H2O + beta-D-Fructose 1,6-bisphosphate <=> Phosphate + beta-D-Fructose 6-phosphate
Sucrose synthase (EC 2.4.1.13)
  genes: Migut.J00882.1, Migut.K00749.1, Migut.D02053.1, Migut.D00135.1
  UDP-glucose + beta-D-Fructose <=> UDP + H+ + Sucrose

PlantSEED subsystem: Sucrose metabolism.
Class: Carbohydrates
MetaCyc pathways covered: sucrose degradation II (sucrose synthase); pyruvate fermentation to lactate; glycolysis II (from fructose 6-phosphate); pyruvate fermentation to ethanol II; sucrose degradation III (sucrose invertase); sucrose biosynthesis I (from photosynthesis)